AMP biosynthesis via de novo pathway in Acidovorax temperans

Class: Purine metabolism. Proteins placed by automatic annotation (unreviewed entries).

Sub-pathway: AMP from IMP
Step 1 of 2: adenylosuccinate synthase (EC 6.3.4.4). Genes: purA (RP29_14795, A0A0D7K646)
  IMP + L-aspartate + GTP = N(6)-(1,2-dicarboxyethyl)-AMP + GDP + phosphate + 2 H(+) [RHEA:15753]
Step 2 of 2: adenylosuccinate lyase (EC 4.3.2.2). Genes: RP29_01305 (A0A0D7KE49)
  N(6)-(1,2-dicarboxyethyl)-AMP = fumarate + AMP [RHEA:16853]
  (2S)-2-[5-amino-1-(5-phospho-beta-D-ribosyl)imidazole-4-carboxamido]succinate = 5-amino-1-(5-phospho-beta-D-ribosyl)imidazole-4-carboxamide + fumarate [RHEA:23920]
